Pathway: Nucleotide excision repair - Aquimarina muelleri
KEGG pathway amue03420
Organism: Aquimarina muelleri (Prokaryotes > Bacteria > Bacteroidota > Aquimarina)
Derived from the reference map by orthology, which does not show that the pathway is active here.
Only part of this genome's gene assignments is listed here.
Class: Genetic Information Processing > Replication and repair

Nucleotide excision repair (NER) is a mechanism to recognize and repair bulky DNA damage caused by compounds, environmental carcinogens, and exposure to UV-light. In humans hereditary defects in the NER pathway are linked to at least three diseases: xeroderma pigmentosum (XP), Cockayne syndrome (CS), and trichothiodystrophy (TTD). The repair of damaged DNA involves at least 30 polypeptides within two different sub-pathways of NER known as transcription-coupled repair (TCR-NER) and global genome repair (GGR-NER). TCR refers to the expedited repair of lesions located in the actively transcribed strand of genes by RNA polymerase II (RNAP II). In GGR-NER the first step of damage recognition involves XPC-hHR23B complex together with XPE complex (in prokaryotes, uvrAB complex). The following steps of GGR-NER and TCR-NER are similar.

Genes:
  ligA (ACSTS3_02985): DNA ligase (NAD+) [K01972; EC 6.5.1.2]
  polA (ACSTS3_15200): DNA polymerase I [K02335; EC 2.7.7.7]
  uvrB (ACSTS3_02515): excinuclease ABC subunit B [K03702]
